MapMan bin: Cell cycle organisation > organelle division > plastid division > peptidoglycan system > GlcNAc:UDP-N-acetylmuramic acid pentapeptide-PP-undecaprenol formation > enzyme MraY
Species: Amborella trichopoda
Database: MapMan bin assignment (PLAZA 5.0)
Identifier: 13.6.1.8.3.1
Parent bin: Cell cycle organisation > organelle division > plastid division > peptidoglycan system > GlcNAc:UDP-N-acetylmuramic acid pentapeptide-PP-undecaprenol formation

Genes assigned to this bin (1):
- ATR0044G011
